Organism: Lophiostoma macrostomum CBS 122681. Proteins placed by automatic annotation (unreviewed entries).

Member: tRNA 4-demethylwyosine synthase (AdoMet-dependent) (EC 4.1.3.44). Genes: K491DRAFT_624086 (A0A6A6TH24)
  N(1)-methylguanosine(37) in tRNA(Phe) + pyruvate + S-adenosyl-L-methionine = 4-demethylwyosine(37) in tRNA(Phe) + 5'-deoxyadenosine + L-methionine + CO2 + H2O [RHEA:36347]
Member: tRNA(Phe) [7-(3-amino-3-carboxypropyl)wyosine(37)-O]-methyltransferase (EC 2.1.1.290); tRNA(Phe) {7-[3-amino-3-(methoxycarbonyl)propyl]wyosine(37)-N}-methoxycarbonyltransferase (EC 2.3.1.231). Genes: K491DRAFT_713233 (A0A6A6TFG8)
  7-[(3S)-3-amino-3-carboxypropyl]wyosine(37) in tRNA(Phe) + S-adenosyl-L-methionine = 7-[(3S)-(3-amino-3-methoxycarbonyl)propyl]wyosine(37) in tRNA(Phe) + S-adenosyl-L-homocysteine [RHEA:36903]
  7-[(3S)-(3-amino-3-methoxycarbonyl)propyl]wyosine(37) in tRNA(Phe) + S-adenosyl-L-methionine + CO2 = wybutosine(37) in tRNA(Phe) + S-adenosyl-L-homocysteine + 2 H(+) [RHEA:37119]

Pathway: wybutosine-tRNA(Phe) biosynthesis (trna modification) in Lophiostoma macrostomum CBS 122681.
